Biosynthesis of various antibiotics - Bacillus aerius
KEGG pathway baei00998
Organism: Bacillus aerius (Prokaryotes > Bacteria > Bacilli > Bacillus)
Genes are placed on KEGG's reference pathway by orthology. The organism may not use every step.
Class: Metabolism > Biosynthesis of other secondary metabolites

Bacilysin biosynthesis, prephenate => bacilysin (module M00787, complete in this genome)
(1) Prephenate => 3-[(4R)-4-Hydroxycyclohexa-1,5-dien-1-yl]-2-oxopropanoate. Prephenate <=> 3-[(4R)-4-Hydroxycyclohexa-1,5-dien-1-yl]-2-oxopropanoate + CO2 (R10934, EC 4.1.1.100). Catalysed by prephenate decarboxylase: RE735_02185.
(2) 3-[(4R)-4-Hydroxycyclohexa-1,5-dien-1-yl]-2-oxopropanoate <=> 3-[(1E,4R)-4-Hydroxycyclohex-2-en-1-ylidene]-2-oxopropanoate (R11065, EC 5.3.3.19). Catalysed by 3-[(4R)-4-hydroxycyclohexa-1,5-dien-1-yl]-2-oxopropanoate isomerase: RE735_02180.
(3) 3-[(1E,4R)-4-Hydroxycyclohex-2-en-1-ylidene]-2-oxopropanoate => (3E)-3-[(1R,5R,6S)-5-Hydroxy-7-oxabicyclo[4.1.0]heptan-2-ylidene]-2-oxopropanoate. Reaction R11066. No gene is listed for this step.
(4) (3E)-3-[(1R,5R,6S)-5-Hydroxy-7-oxabicyclo[4.1.0]heptan-2-ylidene]-2-oxopropanoate => 3-[(1R,2S,5R,6S)-5-Hydroxy-7-oxabicyclo[4.1.0]heptan-2-yl]-2-oxopropanoate. (3E)-3-[(1R,5R,6S)-5-Hydroxy-7-oxabicyclo[4.1.0]heptan-2-ylidene]-2-oxopropanoate + NADH + H+ <=> 3-[(1R,2S,5R,6S)-5-Hydroxy-7-oxabicyclo[4.1.0]heptan-2-yl]-2-oxopropanoate + NAD+ (R11067). Catalysed by bacilysin biosynthesis oxidoreductase BacG: RE735_02160.
(5) 3-[(1R,2S,5R,6S)-5-Hydroxy-7-oxabicyclo[4.1.0]heptan-2-yl]-2-oxopropanoate => L-Dihydroanticapsin. 3-[(1R,2S,5R,6S)-5-Hydroxy-7-oxabicyclo[4.1.0]heptan-2-yl]-2-oxopropanoate + L-Phenylalanine <=> L-Dihydroanticapsin + Phenylpyruvate (R11068). Catalysed by bacilysin biosynthesis transaminase BacF: RE735_02165.
(6) L-Dihydroanticapsin => L-Anticapsin. L-Dihydroanticapsin + NAD+ <=> L-Anticapsin + NADH + H+ (R10917, EC 1.1.1.385). Catalysed by dihydroanticapsin dehydrogenase: RE735_02175.
(7) L-Anticapsin => Bacilysin. L-Anticapsin + L-Alanine + ATP <=> Bacilysin + Orthophosphate + ADP (R11064, EC 6.3.2.49). Catalysed by L-alanine-L-anticapsin ligase: RE735_02170.

Kanosamine biosynthesis, glucose-6P => kanosamine (module M00877, complete in this genome)
(1) D-Glucose 6-phosphate => 3-Dehydro-D-glucose 6-phosphate. D-Glucose 6-phosphate + NAD+ <=> 3-Dehydro-D-glucose 6-phosphate + NADH + H+ (R10519, EC 1.1.1.361). Catalysed by glucose-6-phosphate 3-dehydrogenase: RE735_17405.
(2) 3-Dehydro-D-glucose 6-phosphate => Kanosamine 6-phosphate. Kanosamine 6-phosphate + 2-Oxoglutarate <=> 3-Dehydro-D-glucose 6-phosphate + L-Glutamate (R10698, EC 2.6.1.104). Catalysed by 3-dehydro-glucose-6-phosphate---glutamate transaminase: RE735_17415.
(3) Kanosamine 6-phosphate => Kanosamine. Kanosamine 6-phosphate + H2O <=> Kanosamine + Orthophosphate (R10547, EC 3.1.3.92). Catalysed by kanosamine-6-phosphate phosphatase: RE735_17410.

Further reactions
  Anthraniloyl-CoA => 2-Methylquinolin-4-ol. Anthraniloyl-CoA + 2 Malonyl-CoA <=> 2-Methylquinolin-4-ol + 3 CO2 + 3 CoA (R12049, EC 2.3.1.-). Catalysed by acyl carrier protein: acpP (RE735_11880).

Modules complete in this genome
  Kanosamine biosynthesis, glucose-6P => kanosamine (M00877)
  Bacilysin biosynthesis, prephenate => bacilysin (M00787)
